Fructose and mannose metabolism in Arcobacter thermotolerans D2610
Subsystem of 1032071.3 (emmamglass/PATHGENN), a genome-scale metabolic model of Arcobacter thermotolerans D2610. It holds 5 reactions and 6 genes.
The model file names no subsystems; reactions are grouped by the subsystem or pathway that their identifiers have in BiGG, VMH, KEGG or MetaCyc, so a group may be only a fragment of its pathway.
The model names genes by KEGG entries, such as cthd:CDO33_07985. These are probably homologs, not this organism's own genes.

1. Mannose-1-Phosphate Guanylyltransferase, EC 2.7.7.13
   D-Mannose1-phosphate + GTP => PPi + GDP-mannose  (cytosol)
   Genes: cthd:CDO33_07985

2. D-Mannose 6-phosphate 1,6-phosphomutase, EC 5.4.2.8
   D-Mannose1-phosphate <=> D-mannose-6-phosphate  (cytosol)
   Genes: cthd:CDO33_07985 or acre:ACRYA_0787

3. D-Allose-6-Phosphate Aldose-Ketose-Isomerase, EC 5.3.1.-
   D-Allose 6-phosphate <=> Allulose 6-phosphate  (cytosol)
   Genes: pcay:FRD00_24375 or acre:ACRYA_1568

4. D-Fructose 1-phosphate D-glyceraldehyde-3-phosphate-lyase, EC 4.1.2.13
   D-fructose-1-phosphate <=> D-Glyceraldehyde + Glycerone-phosphate  (cytosol)
   Genes: acib:ACBT_1857

5. L-Fuculose-1-Phosphate Lactaldehyde-Lyase, EC 4.1.2.17
   L-Fuculose1-phosphate <=> L-Lactaldehyde + Glycerone-phosphate  (cytosol)
   Genes: acre:ACRYA_1036